# Aminoacyl-tRNA biosynthesis - Moraxella bovoculi
KEGG pathway mbl00970
Organism: Moraxella bovoculi (Prokaryotes > Bacteria > other Gammaproteobacteria > Moraxella)
Genes are placed on KEGG's reference pathway by orthology. The organism may not use every step.
Class: Genetic Information Processing > Translation

Reactions:
L-Tyrosine => L-Tyrosyl-tRNA(Tyr). ATP + L-Tyrosine + tRNA(Tyr) <=> AMP + Diphosphate + L-Tyrosyl-tRNA(Tyr) (R02918, EC 6.1.1.1). Catalysed by tyrosyl-tRNA synthetase: AAX09_09765.
L-Alanine => L-Alanyl-tRNA. ATP + L-Alanine + tRNA(Ala) <=> AMP + Diphosphate + L-Alanyl-tRNA (R03038, EC 6.1.1.7). Catalysed by alanyl-tRNA synthetase: AAX09_03685.
L-Arginine => L-Arginyl-tRNA(Arg). ATP + L-Arginine + tRNA(Arg) <=> AMP + Diphosphate + L-Arginyl-tRNA(Arg) (R03646, EC 6.1.1.19). Catalysed by arginyl-tRNA synthetase: AAX09_02885.
L-Asparaginyl-tRNA(Asn) => L-Aspartyl-tRNA(Asn). L-Asparaginyl-tRNA(Asn) + L-Glutamate + Orthophosphate + ADP <=> L-Aspartyl-tRNA(Asn) + L-Glutamine + ATP + H2O (R04212, EC 6.3.5.6). Catalysed by aspartyl-tRNA(Asn)/glutamyl-tRNA(Gln) amidotransferase subunit A: AAX09_08265; aspartyl-tRNA(Asn)/glutamyl-tRNA(Gln) amidotransferase subunit B: gatB (AAX09_08275); aspartyl-tRNA(Asn)/glutamyl-tRNA(Gln) amidotransferase subunit C: AAX09_08260.
L-Cysteine => L-Cysteinyl-tRNA(Cys). ATP + L-Cysteine + tRNA(Cys) <=> AMP + Diphosphate + L-Cysteinyl-tRNA(Cys) (R03650, EC 6.1.1.16). Catalysed by cysteinyl-tRNA synthetase: AAX09_02590.
L-Glutamine => Glutaminyl-tRNA. ATP + L-Glutamine + tRNA(Gln) <=> AMP + Diphosphate + Glutaminyl-tRNA (R03652, EC 6.1.1.18). Catalysed by glutaminyl-tRNA synthetase: AAX09_02970.
Glutaminyl-tRNA => L-Glutamyl-tRNA(Gln). Glutaminyl-tRNA + L-Glutamate + Orthophosphate + ADP <=> L-Glutamyl-tRNA(Gln) + L-Glutamine + ATP + H2O (R03905, EC 6.3.5.7). Catalysed by aspartyl-tRNA(Asn)/glutamyl-tRNA(Gln) amidotransferase subunit A: AAX09_08265; aspartyl-tRNA(Asn)/glutamyl-tRNA(Gln) amidotransferase subunit B: gatB; aspartyl-tRNA(Asn)/glutamyl-tRNA(Gln) amidotransferase subunit C: AAX09_08260.
Glycine => Glycyl-tRNA(Gly). ATP + Glycine + tRNA(Gly) <=> AMP + Diphosphate + Glycyl-tRNA(Gly) (R03654, EC 6.1.1.14). Catalysed by glycyl-tRNA synthetase alpha chain: AAX09_08830; glycyl-tRNA synthetase beta chain: AAX09_08820.
L-Histidine => L-Histidyl-tRNA(His). ATP + L-Histidine + tRNA(His) <=> AMP + Diphosphate + L-Histidyl-tRNA(His) (R03655, EC 6.1.1.21). Catalysed by histidyl-tRNA synthetase: AAX09_05960.
L-Isoleucine => L-Isoleucyl-tRNA(Ile). ATP + L-Isoleucine + tRNA(Ile) <=> AMP + Diphosphate + L-Isoleucyl-tRNA(Ile) (R03656, EC 6.1.1.5). Catalysed by isoleucyl-tRNA synthetase: AAX09_07290.
L-Leucine => L-Leucyl-tRNA. ATP + L-Leucine + tRNA(Leu) <=> AMP + Diphosphate + L-Leucyl-tRNA (R03657, EC 6.1.1.4). Catalysed by leucyl-tRNA synthetase: leuS (AAX09_03030).
L-Lysine => L-Lysyl-tRNA. ATP + L-Lysine + tRNA(Lys) <=> AMP + Diphosphate + L-Lysyl-tRNA (R03658, EC 6.1.1.6). Catalysed by lysyl-tRNA synthetase, class II: AAX09_04610.
L-Methionine => L-Methionyl-tRNA. ATP + L-Methionine + tRNA(Met) <=> AMP + Diphosphate + L-Methionyl-tRNA (R03659, EC 6.1.1.10). Catalysed by methionyl-tRNA synthetase: metG (AAX09_03130).
L-Methionyl-tRNA + 10-Formyltetrahydrofolate <=> Tetrahydrofolate + N-Formylmethionyl-tRNA (R03940, EC 2.1.2.9). Catalysed by methionyl-tRNA formyltransferase: AAX09_10210.
L-Phenylalanine => L-Phenylalanyl-tRNA(Phe). ATP + L-Phenylalanine + tRNA(Phe) <=> AMP + Diphosphate + L-Phenylalanyl-tRNA(Phe) (R03660, EC 6.1.1.20). Catalysed by phenylalanyl-tRNA synthetase alpha chain: AAX09_00540; phenylalanyl-tRNA synthetase beta chain: pheT (AAX09_00545).
L-Proline => L-Prolyl-tRNA(Pro). ATP + L-Proline + tRNA(Pro) <=> AMP + Diphosphate + L-Prolyl-tRNA(Pro) (R03661, EC 6.1.1.15). Catalysed by prolyl-tRNA synthetase: AAX09_06765.
L-Serine => L-Seryl-tRNA(Ser). ATP + L-Serine + tRNA(Ser) <=> AMP + Diphosphate + L-Seryl-tRNA(Ser) (R03662, EC 6.1.1.11). Catalysed by seryl-tRNA synthetase: AAX09_06790.
L-Threonine => L-Threonyl-tRNA(Thr). ATP + L-Threonine + tRNA(Thr) <=> AMP + Diphosphate + L-Threonyl-tRNA(Thr) (R03663, EC 6.1.1.3). Catalysed by threonyl-tRNA synthetase: AAX09_01845.
L-Tryptophan => L-Tryptophanyl-tRNA(Trp). ATP + L-Tryptophan + tRNA(Trp) <=> AMP + Diphosphate + L-Tryptophanyl-tRNA(Trp) (R03664, EC 6.1.1.2). Catalysed by tryptophanyl-tRNA synthetase: AAX09_03615.
L-Valine => L-Valyl-tRNA(Val). ATP + L-Valine + tRNA(Val) <=> AMP + Diphosphate + L-Valyl-tRNA(Val) (R03665, EC 6.1.1.9). Catalysed by valyl-tRNA synthetase: AAX09_06995.
L-Aspartate => L-Aspartyl-tRNA(Asp). tRNA(Asp) + L-Aspartate + ATP <=> L-Aspartyl-tRNA(Asp) + Diphosphate + AMP (R05577, EC 6.1.1.12). Catalysed by aspartyl-tRNA synthetase: AAX09_04885.
L-Glutamate => L-Glutamyl-tRNA(Glu). tRNA(Glu) + L-Glutamate + ATP <=> L-Glutamyl-tRNA(Glu) + Diphosphate + AMP (R05578, EC 6.1.1.17). Catalysed by glutamyl-tRNA synthetase: AAX09_00875.
L-Serine => L-Seryl-tRNA(Sec). ATP + L-Serine + tRNA(Sec) <=> AMP + Diphosphate + L-Seryl-tRNA(Sec) (R08218, EC 6.1.1.11). Catalysed by seryl-tRNA synthetase: AAX09_06790.

Other genes on the map:
AAX09_00870: tRNA-Ala [K14218]
AAX09_00105: tRNA-Ala [K14218]
AAX09_00640: tRNA-Ala [K14218]
AAX09_01885: tRNA-Ala [K14218]
AAX09_07780: tRNA-Ala [K14218]
AAX09_01015: tRNA-Arg [K14219]
AAX09_06625: tRNA-Arg [K14219]
AAX09_02610: tRNA-Arg [K14219]
AAX09_02985: tRNA-Asn [K14220]
AAX09_05395: tRNA-Asn [K14220]
AAX09_03115: tRNA-Asp [K14221]
AAX09_05530: tRNA-Asp [K14221]
AAX09_05265: tRNA-Cys [K14222]
AAX09_01055: tRNA-Gln [K14223]
AAX09_01060: tRNA-Gln [K14223]
AAX09_02635: tRNA-Glu [K14224]
AAX09_00865: tRNA-Glu [K14224]
AAX09_08625: tRNA-Gly [K14225]
AAX09_08860: tRNA-Gly [K14225]
AAX09_08865: tRNA-Gly [K14225]
AAX09_06630: tRNA-His [K14226]
AAX09_00100: tRNA-Ile [K14227]
AAX09_00635: tRNA-Ile [K14227]
AAX09_01880: tRNA-Ile [K14227]
AAX09_07785: tRNA-Ile [K14227]
AAX09_03925: tRNA-Leu [K14228]
AAX09_06235: tRNA-Leu [K14228]
AAX09_06295: tRNA-Leu [K14228]
AAX09_05270: tRNA-Leu [K14228]
AAX09_09125: tRNA-Leu [K14228]
AAX09_02995: tRNA-Lys [K14229]
AAX09_02990: tRNA-Lys [K14229]
AAX09_06240: tRNA-Met [K14230]
AAX09_09120: tRNA-Met [K14230]
AAX09_00625: tRNA-Met [K14230]
AAX09_01455: tRNA-Phe [K14231]
AAX09_05735: tRNA-Pro [K14232]
AAX09_06620: tRNA-Pro [K14232]
AAX09_01010: tRNA-Ser [K14233]
AAX09_02825: tRNA-Ser [K14233]
AAX09_02830: tRNA-Ser [K14233]
AAX09_01105: tRNA-Ser [K14233]
AAX09_08635: tRNA-Thr [K14234]
AAX09_08620: tRNA-Thr [K14234]
AAX09_08605: tRNA-Trp [K14235]
AAX09_08630: tRNA-Tyr [K14236]
AAX09_05525: tRNA-Val [K14237]
AAX09_07735: tRNA-Val [K14237]
AAX09_03110: tRNA-Val [K14237]
